One subsystem of 16bestgem Scytosiphon promiscuus MALE, a genome-scale metabolic model of Scytosiphon promiscuus: 4 reactions and 16 genes.

1. Selenocystathionine L-homocysteine-lyase (deaminating)
   L-selenocystathionine + H2O => seleno-L-homocysteine + pyruvate + ammonium  (cytosol)
   Genes: (S_promiscuus_M_contig2_5213_1) or (S_promiscuus_M_contig49_14167_1) or (S_promiscuus_M_contig10_860_1) or (S_promiscuus_M_contig1_392_1) or (S_promiscuus_M_contig5_14910_1) or (S_promiscuus_M_contig2_5083_1)

2. RXN-12730
   seleno-L-homocysteine + 5-methyltetrahydropteroyl tri-L-glutamate => L-selenomethionine + tetrahydropteroyl tri-L-glutamate  (cytosol)
   Genes: S_promiscuus_M_contig7_17048_1

3. serine O-acetyltransferase
   L-serine + acetyl-CoA => O-acetyl-L-serine + CoA  (cytosol)
   Genes: (S_promiscuus_M_contig55_15601_1) or (S_promiscuus_M_contig39_11940_1) or (S_promiscuus_M_contig36_11184_1) or (S_promiscuus_M_contig7_17305_1)

4. O3-Acetyl-L-serine acetate-lyase (adding hydrogen sulfide)
   O-acetyl-L-serine + hydrogen selenide => L-selenocysteine + acetate + H+  (cytosol)
   Genes: (S_promiscuus_M_contig43_13398_1) or (S_promiscuus_M_contig1_383_1) or (S_promiscuus_M_contig2_5676_1) or (S_promiscuus_M_contig2_5506_1) or (S_promiscuus_M_contig23_6646_1)

Genes: S_promiscuus_M_contig43_13398_1, S_promiscuus_M_contig1_383_1, S_promiscuus_M_contig2_5676_1, S_promiscuus_M_contig2_5506_1, S_promiscuus_M_contig23_6646_1, S_promiscuus_M_contig2_5213_1, S_promiscuus_M_contig49_14167_1, S_promiscuus_M_contig10_860_1, S_promiscuus_M_contig1_392_1, S_promiscuus_M_contig5_14910_1, S_promiscuus_M_contig2_5083_1, S_promiscuus_M_contig7_17048_1, S_promiscuus_M_contig55_15601_1, S_promiscuus_M_contig39_11940_1, S_promiscuus_M_contig36_11184_1, S_promiscuus_M_contig7_17305_1

Subsystem: seleno-amino acid biosynthesis (plants)